FMN biosynthesis in Jimgerdemannia flammicorona

Class: Cofactor biosynthesis. Proteins placed by automatic annotation (unreviewed entries).

Other members. Genes: BC936DRAFT_138995 (A0A433BB40), BC938DRAFT_481642 (A0A433QFR2)
